Redox homeostasis > tocopherol biosynthesis > MPBQ-methyltransferase (VTE3)
Trifolium pratense, MapMan bin assignment (PLAZA 5.0)

Identifier: 10.6.4
Parent bin: Redox homeostasis > tocopherol biosynthesis

Genes assigned to this bin (2):
- TPR.G34889
- TPR.G22812
